Lipopolysaccharide Biosynthesis / Recycling in Lutibacter oricola DSM 24956
Subsystem of EMBL GEMs Lutibacter oricola DSM 24956, a genome-scale metabolic model of Lutibacter oricola DSM 24956. It holds 20 reactions and 13 genes.
The model file names no subsystems; reactions are grouped by the subsystem or pathway that their identifiers have in BiGG, VMH, KEGG or MetaCyc, so a group may be only a fragment of its pathway.

reaction | equation | compartment | EC | gene rule | PMID
KDOPS: 3-deoxy -D-manno-octulosonic -acid 8-phosphate synthase | D-Arabinose 5-phosphate + H2O + Phosphoenolpyruvate => 3-Deoxy-D-manno-octulosonate 8-phosphate + Phosphate | cytosol | 2.5.1.55 | WP_090122162.1 | -
KDOPP: 3-deoxy-manno-octulosonate-8-phosphatase | H2O + 3-Deoxy-D-manno-octulosonate 8-phosphate => 3-Deoxy-D-manno-2-octulosonate + Phosphate | cytosol | 3.1.3.45 | WP_090120676.1 | -
KDOCT2: 3-deoxy-manno-octulosonate cytidylyltransferase | CTP + 3-Deoxy-D-manno-2-octulosonate => CMP-3-deoxy-D-manno-octulosonate + Diphosphate | cytosol | 2.7.7.38 | WP_090120848.1 | -
MOAT: 3-deoxy-D-manno-octulosonic acid transferase | CMP-3-deoxy-D-manno-octulosonate + 2,3,2'3'-Tetrakis(beta-hydroxymyristoyl)-D-glucosaminyl-1,6-beta-D-glucosamine 1,4'-bisphosphate => CMP + H+ + KDO-lipid IV(A) | cytosol | 2.4.99.12 | WP_090119123.1 | -
MOAT2: 3-deoxy-D-manno-octulosonic acid transferase | CMP-3-deoxy-D-manno-octulosonate + KDO-lipid IV(A) => CMP + H+ + KDO(2)-lipid IV(A) | cytosol | 2.4.99.13 | WP_090119123.1 | -
EDTXS1: Endotoxin Synthesis (lauroyl transferase) | Dodecanoyl-ACP (n-C12:0ACP) + KDO(2)-lipid IV(A) => Acyl carrier protein + KDO(2)-lipid IV(A) with laurate | cytosol | 2.3.1.241 | - | -
UAGAAT: UDP-N-acetylglucosamine acyltransferase | (R)-3-Hydroxytetradecanoyl-[acyl-carrier protein] + UDP-N-acetyl-D-glucosamine <=> Acyl carrier protein + UDP-3-O-(3-hydroxytetradecanoyl)-N-acetylglucosamine | cytosol | 2.3.1.129 | WP_090121731.1 or (WP_089380648.1 and WP_090121731.1) | -
UHGADA: UDP-3-O-acetylglucosamine deacetylase | H2O + UDP-3-O-(3-hydroxytetradecanoyl)-N-acetylglucosamine => Acetate + UDP-3-O-(3-hydroxytetradecanoyl)-D-glucosamine | cytosol | 3.5.1.108 | WP_090121733.1 | -
U23GAAT: UDP-3-O-(3-hydroxymyristoyl)glucosamine acyltransferase | (R)-3-Hydroxytetradecanoyl-[acyl-carrier protein] + UDP-3-O-(3-hydroxytetradecanoyl)-D-glucosamine => Acyl carrier protein + H+ + UDP-2,3-bis(3-hydroxytetradecanoyl)glucosamine | cytosol | 2.3.1.191 | WP_090121735.1 | -
LPADSS: Lipid A disaccaride synthase | 2,3-Bis(3-hydroxytetradecanoyl)-beta-D-glucosaminyl 1-phosphate + UDP-2,3-bis(3-hydroxytetradecanoyl)glucosamine => H+ + Lipid A Disaccharide + UDP | cytosol | 2.4.1.182 | WP_090120120.1 | -
TDSK: Tetraacyldisaccharide 4'kinase | ATP + Lipid A Disaccharide => ADP + H+ + 2,3,2'3'-Tetrakis(beta-hydroxymyristoyl)-D-glucosaminyl-1,6-beta-D-glucosamine 1,4'-bisphosphate | cytosol | 2.7.1.130 | WP_090123511.1 | -
USHD: UDP-sugar hydrolase | H2O + UDP-2,3-bis(3-hydroxytetradecanoyl)glucosamine => 2 H+ + 2,3-Bis(3-hydroxytetradecanoyl)-beta-D-glucosaminyl 1-phosphate + UMP | cytosol | 3.6.1.54 | WP_090124063.1 | -
EDTXS2: Endotoxin Synthesis (myristoyl transferase) | KDO(2)-lipid IV(A) with laurate + Myristoyl-ACP (n-C14:0ACP) => Acyl carrier protein + KDO(2)-lipid (A) | cytosol | 2.3.1.243 | - | -
LIPAabcpp: Lipid A transport via ABC system (periplasm) | ATP [cytosol] + H2O [cytosol] + KDO(2)-lipid (A) [cytosol] => ADP [cytosol] + H+ [cytosol] + Phosphate [cytosol] + KDO(2)-lipid (A) [periplasm] | several | - | WP_090120230.1 or WP_090122863.1 | -
PETNT161pp: Phosphoethanolamine transferase (c-C16:1) | KDO(2)-lipid (A) + Phosphatidylethanolamine (dihexadec-9enoyl, n-C16:1) => 1,2-Diacyl-sn-glycerol (dihexadec-9-enoyl, n-C16:1) + Phosphoethanolamine KDO(2)-lipid (A) | periplasm | - | - | -
ENLIPAtex: Phosphoethanolamine lipid A transport via vector (periplasm to extracellular) | Phosphoethanolamine KDO(2)-lipid (A) [periplasm] => Phosphoethanolamine KDO(2)-lipid (A) [extracellular space] | several | - | - | -
OGLT: Galactosyltransferase LPS O antigen biosynthesis | Undecaprenyl phosphate + UDPgalactose => UMP + Undecaprenyl-diphosphate-galactose | cytosol | - | - | -
ORLT: Rhamnosyl transferase LPS O antigen biosynthesis | DTDP-L-rhamnose + Undecaprenyl-diphosphate-galactose => DTDP + H+ + Undecaprenyl-diphosphate-galactose-rhamnose | cytosol | - | - | -
OMLT: Mannosyl transferase LPS O antigen biosynthesis | GDP-D-mannose + Undecaprenyl-diphosphate-galactose-rhamnose => GDP + H+ + Undecaprenyl-diphosphate-galactose-rhamnose-mannose | cytosol | - | - | -
OALT: Abequosyl transferase LPS O antigen biosynthesis | Undecaprenyl-diphosphate-galactose-rhamnose-mannose + CDP-abequose => CDP + H+ + Undecaprenyl diphosphate galactose-rhamnose-mannose-abequose | cytosol | - | - | -